RNA degradation - Aeromonas hydrophila MX16A
KEGG pathway aaj03018
Organism: Aeromonas hydrophila MX16A (Prokaryotes > Bacteria > other Gammaproteobacteria > Aeromonas)
The steps and any description are KEGG's general ones. This genome's genes are matched to them by orthology.
Class: Genetic Information Processing > Folding, sorting and degradation

Genes:
  BOQ57_03295: RNA pyrophosphohydrolase [K08311; EC 3.6.1.-]
  BOQ57_11120: ribonuclease E/G [K08300; EC 3.1.26.12]
  BOQ57_00325: ATP-dependent RNA helicase RhlB [K03732; EC 5.6.2.7]
  BOQ57_04065: phosphopyruvate hydratase [K01689; EC 4.2.1.11]
  BOQ57_16890: polyribonucleotide nucleotidyltransferase [K00962; EC 2.7.7.8]
  BOQ57_03080: DEAD/DEAH box helicase [K11927; EC 5.6.2.7]
  BOQ57_03655: DEAD/DEAH box helicase [K11927; EC 5.6.2.7]
  BOQ57_10235: ATP-dependent RNA helicase RhlE [K11927; EC 5.6.2.7]
  BOQ57_10500: RNA helicase [K11927; EC 5.6.2.7]
  BOQ57_13960: RNA helicase [K11927; EC 5.6.2.7]
  BOQ57_03445: ribonuclease R [K12573; EC 3.1.13.1]
  BOQ57_13550: ATP-dependent RNA helicase [K05592; EC 5.6.2.7]
  BOQ57_10075: recombinase RecQ [K03654; EC 5.6.2.4]
  BOQ57_21515: ATP-dependent DNA helicase RecQ [K03654; EC 5.6.2.4]
  BOQ57_00335: transcription termination factor Rho [K03628]
  BOQ57_10350: 6-phosphofructokinase [K00850; EC 2.7.1.11]
  BOQ57_15290: molecular chaperone DnaK [K04043]
  BOQ57_04265: chaperonin GroL [K04077; EC 5.6.1.7]
  BOQ57_04575: RNA chaperone Hfq [K03666]
  BOQ57_19825: RNA chaperone Hfq [K03666]
  BOQ57_14515: RNA degradosome polyphosphate kinase [K00937; EC 2.7.4.1]
  BOQ57_08125: polyphosphate kinase 2 [K22468; EC 2.7.4.34]
  pcnB (BOQ57_18465): polynucleotide adenylyltransferase [K00970; EC 2.7.7.19]
